Organism: Allium sativum
Source: MapMan bin assignment (PLAZA 5.0)

Genes assigned to this bin (4):
Asa4G05656, Asa6G00309, Asa6G03921, Asa6G04506

MapMan bin: Cellular respiration > oxidative phosphorylation > alternative NAD(P)H dehydrogenase activities > type-II NAD(P)H dehydrogenase activities > NAD(P)H dehydrogenase (NDB)
Identifier: 2.4.2.1.2
Parent bin: Cellular respiration > oxidative phosphorylation > alternative NAD(P)H dehydrogenase activities > type-II NAD(P)H dehydrogenase activities
